Ubiquinone biosynthesis in Azoarcus indigens

Class: Cofactor biosynthesis. Proteins placed by automatic annotation (unreviewed entries).

Member: 4-hydroxybenzoate polyprenyltransferase (EC 2.5.1.39). Genes: ubiA (C7389_10736, A0A4V3BMU3)
  all-trans-octaprenyl diphosphate + 4-hydroxybenzoate = 4-hydroxy-3-(all-trans-octaprenyl)benzoate + diphosphate [RHEA:27782]
Member: 2-methoxy-6-polyprenyl-1,4-benzoquinol methylase (EC 2.1.1.201); demethylmenaquinone methyltransferase (EC 2.1.1.163). Genes: ubiE (C7389_12386, A0A4V3BLI9)
  a 2-methoxy-6-(all-trans-polyprenyl)benzene-1,4-diol + S-adenosyl-L-methionine = a 5-methoxy-2-methyl-3-(all-trans-polyprenyl)benzene-1,4-diol + S-adenosyl-L-homocysteine + H(+) [RHEA:28286]
  a 2-demethylmenaquinol + S-adenosyl-L-methionine = a menaquinol + S-adenosyl-L-homocysteine + H(+) [RHEA:42640]
Member: 4-hydroxy-3-polyprenylbenzoate decarboxylase (EC 4.1.1.98). Genes: ubiD (C7389_10734, A0A4R6E0T0)
  a 4-hydroxy-3-(all-trans-polyprenyl)benzoate + H(+) = a 2-(all-trans-polyprenyl)phenol + CO2 [RHEA:41680]
Member: 3-demethylubiquinol 3-O-methyltransferase (EC 2.1.1.64); 2-polyprenyl-6-hydroxyphenol methylase (EC 2.1.1.222). Genes: ubiG (C7389_101448, A0A4R6EFK0)
  a 3-demethylubiquinol + S-adenosyl-L-methionine = a ubiquinol + S-adenosyl-L-homocysteine + H(+) [RHEA:44380]
  a 3-(all-trans-polyprenyl)benzene-1,2-diol + S-adenosyl-L-methionine = a 2-methoxy-6-(all-trans-polyprenyl)phenol + S-adenosyl-L-homocysteine + H(+) [RHEA:31411]
Member: 3-demethoxyubiquinol 3-hydroxylase (EC 1.14.99.60). Genes: coq7 (C7389_11015, A0A4R6DXD8)
  a 5-methoxy-2-methyl-3-(all-trans-polyprenyl)benzene-1,4-diol + AH2 + O2 = a 3-demethylubiquinol + A + H2O [RHEA:50908]
Other members. Genes: C7389_1276 (A0A4R6DMK2), ubiJ (C7389_12388, A0A4R6DR30), ubiK (C7389_111145, A0A4R6DWJ1), ubiU (C7389_107186, A0A4R6E171), ubiB (C7389_107178, A0A4R6E194), ubiT (C7389_107188, A0A4R6E1A3), C7389_1042 (A0A4R6E6V3), ubiV (C7389_107187, A0A4V3BMQ1)
